Hypericibacter-adhaerens (paromita98/RECONSTRUCTION-OF-GENOME-SCALE-METABOLIC-MODEL): molybdenum cofactor biosynthesis
Organism: Hypericibacter adhaerens
3 reactions and 21 genes.

1. ATP phosphohydrolase (protein-secreting) (rxn00062_c0), EC 7.1.2.2, 3.6.3.14
   H2O + ATP => Phosphate + H+ + ADP  (cytosol)
   Genes: NZ_CP042582_1_5217949_5216423 or NZ_CP042582_1_1174458_1175528 or NZ_CP042582_1_1185364_1184279 or NZ_CP042582_1_1493488_1494483 or NZ_CP042582_1_2163517_2164590 or NZ_CP042582_1_2177406_2176384 or NZ_CP042582_1_2292031_2292870 or NZ_CP042582_1_2459916_2458855 or NZ_CP042582_1_2898009_2897002 or NZ_CP042582_1_3239736_3238672 or NZ_CP042582_1_3393399_3392464 or NZ_CP042582_1_3405335_3406087 or NZ_CP042582_1_4635718_4634663 or NZ_CP042582_1_4856798_4857874 or NZ_CP042582_1_5208186_5207281 or NZ_CP042582_1_5802232_5801198

2. ABC-type manganese permease complex (rxn05149_c0), EC 3.6.3.35, 3.A.1.15.-, 7.2.2.c
   H2O [cytosol] + ATP [cytosol] + Mn2+ [extracellular space] => Phosphate [cytosol] + H+ [cytosol] + ADP [cytosol] + Mn2+ [cytosol]
   Genes: NZ_CP042582_1_2898009_2897002 or NZ_CP042582_1_3371265_3372563 or NZ_CP042582_1_5130982_5133183 or NZ_CP042582_1_5811891_5812727 or NZ_CP042582_1_658323_655681

3. ATP phosphohydrolase (molybdate-importing) (rxn05619_c0), EC 7.3.2.5, 3.6.3.29, 3.6.3.35
   H2O [cytosol] + ATP [cytosol] + Molybdate [extracellular space] => Phosphate [cytosol] + H+ [cytosol] + ADP [cytosol] + Molybdate [cytosol]
   Genes: NZ_CP042582_1_1211346_1210375 or NZ_CP042582_1_2177406_2176384 or NZ_CP042582_1_2898009_2897002